Glycine and Serine Metabolism in Planktothrix paucivesiculata PCC 9631
Subsystem of EMBL GEMs Planktothrix paucivesiculata PCC 9631, a genome-scale metabolic model of Planktothrix paucivesiculata PCC 9631. It holds 9 reactions and 8 genes.
The model file names no subsystems; reactions are grouped by the subsystem or pathway that their identifiers have in BiGG, VMH, KEGG or MetaCyc, so a group may be only a fragment of its pathway.

1. Alanine glyoxylate aminotransferase  irreversible (AGTi), EC 2.6.1.44
   L-Alanine + Glyoxylate <-> Glycine + Pyruvate  (cytosol)
   Genes: WP_083617619.1

2. Glycine hydroxymethyltransferase, reversible (GHMT2r), EC 2.1.2.1
   L-Serine + 5,6,7,8-Tetrahydrofolate <-> Glycine + H2O + 5,10-Methylenetetrahydrofolate  (cytosol)
   Genes: WP_083624239.1

3. Glycine C-acetyltransferase (GLYAT), EC 2.3.1.37
   Acetyl-CoA + Glycine <-> L-2-Amino-3-oxobutanoate + CoA  (cytosol)
   Genes: WP_083620855.1

4. D-serine dehydrogenase (DSERDHr)
   NADP+ + D-Serine <-> 2-Aminomalonate semialdehyde + H+ + NADPH  (cytosol)
   Genes: WP_083616229.1

5. L-serine dehydrogenase (LSERDHr), EC 1.1.1.276
   NADP+ + L-Serine <-> 2-Aminomalonate semialdehyde + H+ + NADPH  (cytosol)
   Genes: WP_083616229.1

6. Phosphoglycerate dehydrogenase (PGCD), EC 1.1.1.95
   3-Phospho-D-glycerate + NAD+ -> 3-Phosphohydroxypyruvate + H+ + NADH  (cytosol)
   Genes: WP_083617344.1

7. Phosphoserine transaminase (PSERT), EC 2.6.1.52
   3-Phosphohydroxypyruvate + L-Glutamate -> 2-Oxoglutarate + O-Phospho-L-serine  (cytosol)

8. Sarcosine oxidase (SARCOX), EC 1.5.3.1
   H2O + O2 + Sarcosine -> Formaldehyde + Glycine + Hydrogen peroxide  (cytosol)
   Genes: WP_083619383.1 or WP_083621436.1

9. L-serine deaminase (SERD_L), EC 4.3.1.19
   L-Serine -> Ammonium + Pyruvate  (cytosol)
   Genes: WP_083618703.1